Selenocysteinyl-tRNA(Sec) biosynthesis in Moschus moschiferus

Class: Aminoacyl-tRNA biosynthesis. Proteins placed by automatic annotation (unreviewed entries).

Sub-pathway: L-seryl-tRNA(Sec) from L-serine and tRNA(Sec)
Step 1 of 1: serine--tRNA ligase (EC 6.1.1.11). Genes: SARS2 (A0A8C6CKU2), SARS1 (A0A8C6CQ46)
  tRNA(Ser) + L-serine + ATP = L-seryl-tRNA(Ser) + AMP + diphosphate + H(+) [RHEA:12292]
  tRNA(Sec) + L-serine + ATP = L-seryl-tRNA(Sec) + AMP + diphosphate + H(+) [RHEA:42580]
Step 1 of 1: serine--tRNA ligase (EC 6.1.1.11). Genes: SARS2 (A0A8C6CLL0), SARS1 (A0A8C6CRR0)
  tRNA(Sec) + L-serine + ATP = L-seryl-tRNA(Sec) + AMP + diphosphate + H(+) [RHEA:42580]
  tRNA(Ser) + L-serine + ATP = L-seryl-tRNA(Ser) + AMP + diphosphate + H(+) [RHEA:12292]

Sub-pathway: selenocysteinyl-tRNA(Sec) from L-seryl-tRNA(Sec) (archaeal/eukaryal route)
Step 2 of 2: O-phospho-L-seryl-tRNA(Sec):L-selenocysteinyl-tRNA synthase (EC 2.9.1.2). Genes: SEPSECS (A0A8C6DYF0)
  O-phospho-L-seryl-tRNA(Sec) + selenophosphate + H2O = L-selenocysteinyl-tRNA(Sec) + 2 phosphate [RHEA:25041]
